RNA polymerase - Arcanobacterium hippocoleae
KEGG pathway ahx03020
Organism: Arcanobacterium hippocoleae (Prokaryotes > Bacteria > Actinomycetota > Arcanobacterium)
Genes are placed on KEGG's reference pathway by orthology. The organism may not use every step.
Only part of this genome's gene assignments is listed here.
Class: Genetic Information Processing > Transcription

## Genes
  rpoB (RQN30_04285): DNA-directed RNA polymerase subunit beta [K03043; EC 2.7.7.6]
  rpoZ (RQN30_01185): DNA-directed RNA polymerase subunit omega [K03060; EC 2.7.7.6]
